A KEGG organism pathway
Organism: Bergeyella cardium (Prokaryotes > Bacteria > Bacteroidota > Bergeyella)
Projected from a reference pathway through KEGG orthologs, so not all of it need apply to this organism.

## Genes
DBX24_00490: TolC family protein [K12340]
DBX24_01370: TolC family protein [K12340]
DBX24_01985: TolC family protein [K12340]
DBX24_06235: TolC family protein [K12340]
secD (DBX24_06420): protein translocase subunit SecD [K12257]
secE (DBX24_03825): preprotein translocase subunit SecE [K03073]
secG (DBX24_00900): preprotein translocase subunit SecG [K03075]
secY (DBX24_04010): preprotein translocase subunit SecY [K03076]
yajC (DBX24_03420): preprotein translocase subunit YajC [K03210]
yidC (DBX24_01560): membrane protein insertase YidC [K03217]
secA (DBX24_06265): preprotein translocase subunit SecA [K03070; EC 7.4.2.8]
ftsY (DBX24_03010): signal recognition particle-docking protein FtsY [K03110]
DBX24_08720: signal recognition particle protein [K03106; EC 3.6.5.4]
tatA (DBX24_02230): twin-arginine translocase TatA/TatE family subunit [K03116]
tatC (DBX24_00695): twin-arginine translocase subunit TatC [K03118]

This pathway is Bacterial secretion system - Bergeyella cardium.
KEGG pathway bcad03070
Class: Environmental Information Processing > Membrane transport
